Lysine biosynthesis in Hoeflea sp. IMCC20628

Genome GCF_001011155.1 (Alphaproteobacteria); 11 of 12 orthologous groups present.

- MetL1, Aspartate kinase (COG0527; EC 2.7.2.4): IMCC20628_RS22740 (WP_047032111.1, 424 aa)
- Asd, Aspartate-semialdehyde dehydrogenase (COG0136; EC 1.2.1.11): IMCC20628_RS21020 (WP_047031826.1, 343 aa)
- DapA, 4-hydroxy-tetrahydrodipicolinate synthase (COG0329; EC 4.3.3.7): IMCC20628_RS05675 (WP_047029411.1, 293 aa), IMCC20628_RS14460 (WP_047030798.1, 312 aa), IMCC20628_RS15315 (WP_047030947.1, 314 aa), IMCC20628_RS15650 (WP_047030994.1, 314 aa), IMCC20628_RS16405 (WP_082128182.1, 324 aa), IMCC20628_RS16415 (WP_047031111.1, 299 aa), IMCC20628_RS20015 (WP_047031657.1, 301 aa)
- DapB, 4-hydroxy-tetrahydrodipicolinate reductase (COG0289; EC 1.17.1.8): IMCC20628_RS19430 (WP_047031574.1, 276 aa)
- DapD, Tetrahydrodipicolinate N-succinyltransferase (COG2171; EC 2.3.1.117): IMCC20628_RS18560 (WP_047031431.1, 284 aa)
- AbgB, N-acetyldiaminopimelate deacetylase (COG1473; EC 3.5.1.47): IMCC20628_RS21085 (WP_082128265.1, 391 aa), IMCC20628_RS22360 (WP_047032045.1, 388 aa)
- DapF, Diaminopimelate epimerase (COG0253; EC 5.1.1.7): IMCC20628_RS21455 (WP_047031892.1, 292 aa), IMCC20628_RS23020 (WP_082128379.1, 310 aa)
- LysA, Diaminopimelate decarboxylase (COG0019; EC 4.1.1.20): IMCC20628_RS03160 (WP_047032211.1, 365 aa), IMCC20628_RS04125 (WP_047029159.1, 406 aa), IMCC20628_RS22540 (WP_047032075.1, 422 aa)
- ARO8, 2-aminoadipate aminotransferase (COG1167; EC 2.6.1.39): IMCC20628_RS01050 (WP_047028657.1, 490 aa), IMCC20628_RS04620 (WP_047029232.1, 465 aa), IMCC20628_RS12640 (WP_047032534.1, 420 aa), IMCC20628_RS16210 (WP_047031078.1, 461 aa), IMCC20628_RS20605 (WP_047031758.1, 490 aa)
- LysX, LysW-2-aminoadipate ligase (COG0189; EC 6.3.2.43): IMCC20628_RS18840 (WP_047031475.1, 315 aa), IMCC20628_RS19380 (WP_047031566.1, 485 aa)
- Saccharopine reductase, EC 1.5.1.10 (COG1748): IMCC20628_RS03155 (WP_047029003.1, 413 aa)
Not found in this genome: Lys2b (COG3320)
